sakuranetin biosynthesis

Organism: Phyllostachys edulis
Source: MosobambooCyc enzyme list, placed on PMN pathways by enzyme name (computationally predicted pathway/genome database)

Reaction steps:
1. S-adenosyl-L-methionine + (2S)-naringenin => (2S)-sakuranetin + S-adenosyl-L-homocysteine + H+ (EC 2.1.1.232; RXN-7773)
   enzyme: naringenin 7-O-methyltransferase, encoded by PH02Gene35698, PH02Gene35701

Genes (2): PH02Gene35698, PH02Gene35701

Identifier: PWY-5116
Pathway class: Flavanone Biosynthesis; Flavonoid Phytoalexin Biosynthesis
Linked pathways: (2S)-naringenin -> flavonoid biosynthesis
Expected taxonomic range: Magnoliopsida
Expected taxonomic range: Magnoliopsida
References: PMID 15388982, 12596847, 10803956, 10975503, 9013895, 15907692, 12943774, 8987602, 8651913, 10814825, 12576658

Summary (from the reference record of this pathway):
General background: Sakuranetin (5,4'-dihydroxy-7-methoxyflavanone), an flavonoid phytoalexin belongs to a biosynthetic diverse group of compounds involved in the self-defense system of rice against fungal attacks. Besides the phenylpropanoid derivative sakuranetin the other phytoalexins of importance in rice are diterpenes (diterpene phytoalexins precursors biosynthesis) such as momilactone A, oryzalexin A and phytocassane A [PMID 15388982]. The antifungal activity of sakuranetin against Magnaporthe grisea (anamorph, Pyricularia oryzae) the agent of blast, a fungal rice disease causing yield losses up to 50% worldwide was significantly higher than its direct precursor naringenin. Sakuranetin is a highly inducible compound being formed after UV-irradiation [PMID 12596847], methionine application and wounding [PMID 10803956], jasmonic acid, CuCl2 and the phytotoxin coronatine [PMID 10975503], treatment with (-)-enantiomers of jasmonate-amino acid-conjugates, e.g. (-)-jasmonoyl-L-phenylalanine [PMID 9013895] and after fungal infection [PMID 12596847] [PMID 15907692]. However, sakuranetin is not restricted to rice and has also been found in other plants executing a similar function as a phytoalexin [PMID 12943774]. About the pathway: Sakuranetin is catalyzed by the naringenin 7-O-methyltransferase from naringenin using S-adenosyl-L-methionine as methyl group donor. The 7-O-methylation has been discussed as the fungi-toxic principle since naringenin itself does not exhibit mentionable anti-fungal activities. It has been demonstrated that introducing a methyl group to the 7-O-position of the flavonoid A-ring of potential phytoalexins such as apigeninidin considerably increased the fungicidal activity [PMID 8987602]. The naringenin 7-O-methyltransferase (NOMT) catalyzing the formation of sakuranetin has been purified from Oryza sativa and characterized with regard to physical properties and kinetic parameters [PMID 8651913] [PMID 10814825]. Besides naringenin other flavanones such as luteolin and apigenin (see luteolin biosynthesis) were accepted as substrates with comparable turnover rates but isoflavanones, dihydroflavonols and phenylpropanoid acids, e.g. caffeic acid were not [PMID 10814825]. The degradation of sakuranetin has been far less investigated. The metabolism of sakuranetin by the filamentous fungi Cunninghamella elegans yielded both naringenin and its 4'-sulfate derivative indicating that the fungus is able to demethylate at the 7-O-position of the flavanone A ring followed by sulfation of the 4'-position in ring B [PMID 12576658].
